A KEGG organism pathway
Organism: Hydrogenovibrio crunogenus (Prokaryotes > Bacteria > other Gammaproteobacteria > Hydrogenovibrio)
The steps and any description are KEGG's general ones. This genome's genes are matched to them by orthology.
Only part of this genome's gene assignments is listed here.

## Reactions
- Taurine => 5-L-Glutamyl-taurine. (5-L-Glutamyl)-peptide + Taurine <=> Peptide + 5-L-Glutamyl-taurine (R01687, EC 2.3.2.2). Catalysed by gamma-glutamyltranspeptidase / glutathione hydrolase: Tcr_1715.

Name of this pathway: Taurine and hypotaurine metabolism - Hydrogenovibrio crunogenus
KEGG pathway tcx00430
Class: Metabolism > Metabolism of other amino acids
